Carbohydrate-active enzymes of one genome, by CAZy family (locus or protein name [GenBank protein]).
Glycoside Hydrolases (GH) in 15 proteins; GlycosylTransferases (GT) in 48 proteins; Carbohydrate Esterases (CE) in 1 proteins; Carbohydrate-Binding Modules (CBM) in 6 proteins

GH3 (1): FH594_03800 [ULG86017.1]
GH5 (1): FH594_19900 [ULG86235.1]
GH13 (1): FH594_08320 [ULG85793.1]
GH18 (2): FH594_05470 [ULG85275.1]; FH594_17925 [ULG84147.1]
GH23 (2): FH594_19595 [ULG86177.1]; FH594_00290 [ULG84340.1]
GH25 (1): FH594_02145 [ULG84663.1]
GH31 (1): FH594_02380 [ULG84710.1]
GH36 (1): FH594_02495 [ULG84732.1]
GH42 (1): FH594_15210 [ULG83645.1]
GH102 (1): FH594_17200 [ULG84018.1]
GH171 (2): FH594_06295 [ULG85426.1]; FH594_17990 [ULG84159.1]
GHnc (1): FH594_15695 [ULG83733.1]
GT2 (17): FH594_07470 [ULG85635.1]; FH594_07730 [ULG85686.1]; FH594_06490 [ULG85459.1]; FH594_18355 [ULG84225.1]; FH594_13080 [ULG83266.1]; FH594_07435 [ULG85628.1]; FH594_02270 [ULG84688.1]; FH594_06410 [ULG85445.1]; FH594_07445 [ULG85630.1]; FH594_03265 [ULG84868.1]; FH594_01905 [ULG84616.1]; FH594_07440 [ULG85629.1]; FH594_07580 [ULG85656.1]; FH594_07480 [ULG85637.1]; FH594_06015 [ULG85374.1]; FH594_18295 [ULG84214.1]; FH594_07475 [ULG85636.1]
GT4 (10): FH594_20060 [ULG86266.1]; FH594_12210 [ULG83115.1]; FH594_15810 [ULG83756.1]; FH594_05630 [ULG85304.1]; FH594_14345 [ULG83488.1]; FH594_07525 [ULG85646.1]; FH594_04860 [ULG85163.1]; FH594_14355 [ULG83490.1]; FH594_14350 [ULG83489.1]; FH594_11995 [ULG83074.1]
GT9 (2): FH594_03345 [ULG84883.1]; FH594_05625 [ULG85303.1]
GT19 (1): FH594_09790 (LpxB) [ULG82682.1]
GT26 (1): FH594_06430 [ULG85448.1]
GT28 (1): FH594_06200 [ULG85408.1]
GT30 (1): FH594_08270 [ULG85785.1]
GT51 (6): FH594_17075 [ULG83994.1]; FH594_10125 [ULG82740.1]; FH594_05560 (PbpC) [ULG86032.1]; FH594_09270 [ULG85972.1]; FH594_10005 [ULG82718.1]; FH594_12450 [ULG83159.1]
GT89 (2): FH594_06470 [ULG85456.1]; FH594_19115 [ULG86371.1]
GT119 (2): FH594_03095 (RodA) [ULG84837.1]; FH594_06205 [ULG85409.1]
GT121 (2): FH594_05635 [ULG85305.1]; FH594_06020 [ULG85375.1]
GTnc (3): FH594_07505 [ULG85642.1]; FH594_07495 [ULG85640.1]; FH594_20065 [ULG86267.1]
CE11 (1): FH594_04890 (LpxC) [ULG85169.1]
CBM50 (4): FH594_04585 [ULG86023.1]; FH594_01775 [ULG84594.1]; FH594_14010 [ULG83429.1]; FH594_16000 [ULG83790.1]
CBM50+CBM50 (1): FH594_10015 [ULG82720.1]
CBMnc (1): FH594_06795 [ULG85514.1]

Together, these records describe Leptospira interrogans FMAS_AP6.